A KEGG organism pathway
Organism: Solilutibacter oculi (Prokaryotes > Bacteria > other Gammaproteobacteria > Solilutibacter)
Projected from a reference pathway through KEGG orthologs, so not all of it need apply to this organism.

## Reaction sequence 1
1) D-Glucose 1-phosphate => dTDP-glucose. dTTP + D-Glucose 1-phosphate <=> Diphosphate + dTDP-glucose (R02328, EC 2.7.7.24). Catalysed by glucose-1-phosphate thymidylyltransferase: rfbA (DCD74_08410).
2) dTDP-glucose => dTDP-4-oxo-6-deoxy-D-glucose. dTDP-glucose <=> dTDP-4-oxo-6-deoxy-D-glucose + H2O (R06513, EC 4.2.1.46). Catalysed by dTDP-glucose 4,6-dehydratase: rfbB (DCD74_08415).
3) dTDP-4-oxo-6-deoxy-D-glucose <=> dTDP-4-dehydro-beta-L-rhamnose (R06514, EC 5.1.3.13). Catalysed by dTDP-4-dehydrorhamnose 3,5-epimerase: rfbC (DCD74_08405).
4) dTDP-4-dehydro-beta-L-rhamnose => dTDP-L-rhamnose. dTDP-L-rhamnose + NADP+ <=> dTDP-4-dehydro-beta-L-rhamnose + NADPH + H+ (R02777, EC 1.1.1.133). Catalysed by dTDP-4-dehydrorhamnose reductase: rfbD (DCD74_08400).

## Compounds on the reference map, across all species
D-Glucose 1-phosphate; dTDP-4-dehydro-beta-L-rhamnose; dTDP-glucose; dTDP-6-deoxy-beta-L-talose; dTDP-L-rhamnose; dTDP-4-amino-4,6-dideoxy-D-glucose; dTDP-D-glucuronate; dTDP-3,4-dioxo-2,6-dideoxy-D-glucose; dTDP-D-fucose; dTDP-4-dimethylamino-4,6-dideoxy-5-C-methyl-D-allose; dTDP-4-oxo-5-C-methyl-L-rhamnose; dTDP-4-amino-4,6-dideoxy-5-C-methyl-D-allose; dTDP-4-oxo-6-deoxy-D-glucose; dTDP-3-oxo-6-deoxy-D-glucose; dTDP-3-oxo-4,6-dideoxy-D-glucose; dTDP-3-amino-3,4,6-trideoxy-D-glucose; dTDP-D-desosamine; dTDP-6-deoxy-D-allose; dTDP-3-methyl-4-oxo-2,6-dideoxy-L-allose; dTDP-L-mycarose; Maltol; dTDP-L-megosamine; dTDP-L-olivose; dTDP-L-oleandrose; dTDP-4-oxo-2,6-dideoxy-D-glucose; dTDP-3-amino-3,6-dideoxy-D-glucose; dTDP-4-oxo-6-deoxy-D-allose; dTDP-4-oxo-2,6-dideoxy-L-mannose; dTDP-4-oxo-2,6-dideoxy-D-allose; dTDP-D-mycaminose; dTDP-3-amino-2,3,6-trideoxy-4-keto-D-glucose; dTDP-5-dimethyl-L-lyxose; dTDP-3-oxo-2,6-dideoxy-D-glucose; dTDP-2,6-dideoxy-D-kanosamine; dTDP-D-angolosamine; dTDP-4-oxo-2,3,6-trideoxy-D-glucose; dTDP-4-amino-2,3,4,6-tetradeoxy-D-glucose; dTDP-D-forosamine; dTDP-3-methyl-4-oxo-2,6-dideoxy-D-glucose; dTDP-3-amino-3,6-dideoxy-alpha-D-galactopyranose; dTDP-3-dimethylamino-3,6-dideoxy-alpha-D-galactopyranose; dTDP-3-dehydro-6-deoxy-alpha-D-galactopyranose; dTDP-3-acetamido-3,6-dideoxy-alpha-D-galactopyranose; dTDP-alpha-D-fucofuranose; dTDP-3-O-methyl-4-oxo-2,6-dideoxy-L-mannose; dTDP-3-N,N-dimethylamino-2,3,6-trideoxy-4-keto-D-glucose; dTDP-3-N,N-dimethylamino-4-oxo-2,3,6-trideoxy-L-allose; dTDP-4-hydroxyamino-4,6-dideoxy-alpha-D-glucose; dTDP-4-deoxy-4-thio-alpha-D-digitoxose; dTDP-3-O-methyl-beta-L-rhamnose; dTDP-4-oxo-alpha-D-xylose; dTDP-4-oxo-2-deoxy-alpha-D-pentos-2-ene; dTDP-4-oxo-2-deoxy-beta-L-xylose; dTDP-4-amino-2,4-dideoxy-beta-L-xylose; dTDP-4-methylamino-2,4-dideoxy-beta-L-xylose; dTDP-4-ethylamino-3-O-methyl-2,4-dideoxy-L-threo-pentopyranose; dTDP-3-methyl-4-oxo-alpha-D-ribopyranose; dTDP-madurosamine

This pathway is Polyketide sugar unit biosynthesis - Solilutibacter oculi.
KEGG pathway lue00523
Class: Metabolism > Metabolism of terpenoids and polyketides

## Modules complete in this genome
  dTDP-L-Rha biosynthesis, Glc-1P => dTDP-L-Rha (M00793)

## Related pathways
  Novobiocin biosynthesis; Amino sugar and nucleotide sugar metabolism; Streptomycin biosynthesis
